Organism: Qipengyuania pelagi. Proteins placed by automatic annotation (unreviewed entries).

Sub-pathway: FAD from FMN
Step 1 of 1: FAD synthase (EC 2.7.7.2); riboflavin kinase (EC 2.7.1.26). Genes: GRI47_11835 (A0A844YB88)
  FMN + ATP + H(+) = FAD + diphosphate [RHEA:17237]
  riboflavin + ATP = FMN + ADP + H(+) [RHEA:14357]

Pathway: FAD biosynthesis (cofactor biosynthesis) in Qipengyuania pelagi.
